A KEGG organism pathway
Organism: Azospira inquinata (Prokaryotes > Bacteria > Betaproteobacteria > Azospira)
Projected from a reference pathway through KEGG orthologs, so not all of it need apply to this organism.
Only part of this genome's gene assignments is listed here.

Genes
- icd (Azoinq_11405): NADP-dependent isocitrate dehydrogenase [K00031; EC 1.1.1.42]
- Azoinq_11410: NADP-dependent isocitrate dehydrogenase [K00031; EC 1.1.1.42]
- Azoinq_08185: malonyl-CoA decarboxylase [K01578; EC 4.1.1.9]
- Azoinq_11765: AMP-binding protein [K01897; EC 6.2.1.3]
- Azoinq_11490: superoxide dismutase [Fe] [K04564; EC 1.15.1.1]

Name of this pathway: Peroxisome - Azospira inquinata
KEGG pathway aiq04146
Class: Cellular Processes > Transport and catabolism

Peroxisomes are essential organelles that play a key role in redox signalling and lipid homeostasis. They contribute to many crucial metabolic processes such as fatty acid oxidation, biosynthesis of ether lipids and free radical detoxification. The biogenesis of peroxisomes starts with the early peroxins PEX3, PEX16 and PEX19 and proceeds via several steps. The import of membrane proteins into peroxisomes needs PEX19 for recognition, targeting and insertion via docking at PEX3. Matrix proteins in the cytosol are recognized by peroxisomal targeting signals (PTS) and transported to the docking complex at the peroxisomal membrane. Peroxisomes' deficiencies lead to severe and often fatal inherited peroxisomal disorders (PD). PDs are usually classified in two groups. The first group is disorders of peroxisome biogenesis which include Zellweger syndrome, and the second group is single peroxisomal enzyme deficiencies.
